RNA processing > mRNA sequestration > mRNA-binding regulatory factor (TZF)
Sorghum bicolor, MapMan bin assignment (PLAZA 5.0)

Identifier: 16.8.2
Parent bin: RNA processing > mRNA sequestration

Genes assigned to this bin (8):
- LOC110430358 (zinc finger CCCH domain-containing protein 37-like)
- LOC8056356 (zinc finger CCCH domain-containing protein 50)
- LOC8062952 (zinc finger CCCH domain-containing protein 24)
- LOC8064615 (zinc finger CCCH domain-containing protein 67)
- LOC8065905 (zinc finger CCCH domain-containing protein 35)
- LOC8066609 (zinc finger CCCH domain-containing protein 2)
- LOC8071266 (zinc finger CCCH domain-containing protein 33)
- LOC8074415 (zinc finger CCCH domain-containing protein 20)
